FMN biosynthesis in Noviherbaspirillum denitrificans

Class: Cofactor biosynthesis. Proteins placed by automatic annotation (unreviewed entries).

Sub-pathway: FMN from riboflavin (ATP route)
Step 1 of 1: riboflavin kinase (EC 2.7.1.26); FAD synthase (EC 2.7.7.2). Genes: AYR66_14325 (A0A254TL95)
  riboflavin + ATP = FMN + ADP + H(+) [RHEA:14357]
  FMN + ATP + H(+) = FAD + diphosphate [RHEA:17237]
